Organism: Devosia chinhatensis. Proteins placed by automatic annotation (unreviewed entries).

Sub-pathway: (R)-pantoate from 3-methyl-2-oxobutanoate
Step 1 of 2: 3-methyl-2-oxobutanoate hydroxymethyltransferase (EC 2.1.2.11). Genes: panB (VE26_13125, A0A0F5FFL3)
  (6R)-5,10-methylene-5,6,7,8-tetrahydrofolate + 3-methyl-2-oxobutanoate + H2O = 2-dehydropantoate + (6S)-5,6,7,8-tetrahydrofolate [RHEA:11824]

Sub-pathway: (R)-pantothenate from (R)-pantoate and beta-alanine
Step 1 of 1: pantoate--beta-alanine ligase (AMP-forming) (EC 6.3.2.1). Genes: panC (VE26_13115, A0A0F5FJ98)
  (R)-pantoate + beta-alanine + ATP = (R)-pantothenate + AMP + diphosphate + H(+) [RHEA:10912]

Pathway: (R)-pantothenate biosynthesis (cofactor biosynthesis) in Devosia chinhatensis.
